Pathway: Selenocompound metabolism - Halobacillus naozhouensis
KEGG pathway hnz00450
Organism: Halobacillus naozhouensis (Prokaryotes > Bacteria > Bacilli > Halobacillus)
Derived from the reference map by orthology, which does not show that the pathway is active here.
Class: Metabolism > Metabolism of other amino acids

Reactions
- L-Selenocysteine => L-Alanine + Hydrogen selenide. L-Selenocysteine + Reduced acceptor <=> Hydrogen selenide + L-Alanine + Acceptor (R03599, EC 4.4.1.16). Catalysed by cysteine desulfurase / selenocysteine lyase: P9989_14870.
- Hydrogen selenide => Selenophosphoric acid. ATP + Hydrogen selenide + H2O <=> AMP + Selenophosphoric acid + Orthophosphate (R03595, EC 2.7.9.3). Catalysed by selenide, water dikinase: selD (P9989_21010).
- L-Seryl-tRNA(Sec) + Selenophosphoric acid => L-Selenocysteinyl-tRNA(Sec). L-Seryl-tRNA(Sec) + Selenophosphoric acid <=> L-Selenocysteinyl-tRNA(Sec) + Orthophosphate (R08219, EC 2.9.1.1). Catalysed by L-seryl-tRNA(Ser) seleniumtransferase: P9989_08495, selA (P9989_20985).
- Selenate => Adenylyl selenate. ATP + Selenate <=> Diphosphate + Adenylyl selenate (R04929, EC 2.7.7.4). Catalysed by sulfate adenylyltransferase: sat (P9989_13585).
- L-Selenocysteine => L-Selenocystathionine. O-Phosphorylhomoserine + L-Selenocysteine <=> L-Selenocystathionine + Orthophosphate (R04944, EC 2.5.1.48). Catalysed by cystathionine gamma-synthase: P9989_17875, P9989_20450, P9989_03180.
- L-Selenocystathionine => Selenohomocysteine. L-Selenocystathionine + H2O <=> Selenohomocysteine + Ammonia + Pyruvate (R04941, EC 4.4.1.13). Catalysed by cysteine-S-conjugate beta-lyase: P9989_03165; cysteine-S-conjugate beta-lyase: P9989_14460.
- Selenohomocysteine => L-Selenomethionine. Selenohomocysteine + 5-Methyltetrahydropteroyltri-L-glutamate <=> L-Selenomethionine + Tetrahydropteroyltri-L-glutamate (R09365, EC 2.1.1.13). Catalysed by 5-methyltetrahydrofolate--homocysteine methyltransferase: metH (P9989_03170); methionine synthase / methylenetetrahydrofolate reductase (NADH): P9989_03175.
- L-Selenomethionine => Selenomethionyl-tRNA(Met). ATP + L-Selenomethionine + tRNA(Met) <=> AMP + Diphosphate + Selenomethionyl-tRNA(Met) (R04773, EC 6.1.1.10). Catalysed by methionyl-tRNA synthetase: metG (P9989_00420).
- L-Selenocysteine => L-Selenocystathionine. O-Succinyl-L-homoserine + L-Selenocysteine <=> L-Selenocystathionine + Succinate (R04946, EC 2.5.1.48). Catalysed by cystathionine gamma-synthase: P9989_17875, P9989_20450, P9989_03180.
- Selenite => Hydrogen selenide. Hydrogen selenide + 3 NADP+ + 3 H2O <=> Selenite + 3 NADPH + 5 H+ (R03596, EC 1.8.1.9). Catalysed by thioredoxin reductase (NADPH): trxB (P9989_08115), trxB (P9989_15310).
- Methylselenic acid => Methaneselenol. 2 NADPH + 2 H+ + Methylselenic acid <=> 2 NADP+ + 2 H2O + Methaneselenol (R09372, EC 1.8.1.9). Catalysed by thioredoxin reductase (NADPH): trxB.
